Coenzyme A biosynthesis in Lederbergia galactosidilytica

Class: Cofactor biosynthesis. Proteins placed by automatic annotation (unreviewed entries).

Sub-pathway: CoA from (R)-pantothenate
Step 1 of 5: pantothenate kinase (EC 2.7.1.33). Genes: coaX (ABB05_09815, A0A177ZWI5)
  (R)-pantothenate + ATP = (R)-4'-phosphopantothenate + ADP + H(+) [RHEA:16373]
Step 3 of 5: phosphopantothenoylcysteine decarboxylase (EC 4.1.1.36); phosphopantothenate--cysteine ligase (CTP) (EC 6.3.2.5). Genes: coaBC (ABB05_08430, A0A177ZXH0)
  N-[(R)-4-phosphopantothenoyl]-L-cysteine + H(+) = (R)-4'-phosphopantetheine + CO2 [RHEA:16793]
  (R)-4'-phosphopantothenate + L-cysteine + CTP = N-[(R)-4-phosphopantothenoyl]-L-cysteine + CMP + diphosphate + H(+) [RHEA:19397]
Step 4 of 5: pantetheine-phosphate adenylyltransferase (EC 2.7.7.3). Genes: coaD (ABB05_22255, A0A177ZGN9)
  (R)-4'-phosphopantetheine + ATP + H(+) = 3'-dephospho-CoA + diphosphate [RHEA:19801]
Step 5 of 5: dephospho-CoA kinase (EC 2.7.1.24). Genes: coaE (ABB05_16870, A0A0Q9Y671)
  3'-dephospho-CoA + ATP = ADP + CoA + H(+) [RHEA:18245]
